Organism: Salvia bowleyana
Source: MapMan bin assignment (PLAZA 5.0)

Genes assigned to this bin (2):
- SalBow2G1154
- SalBow1G0734

MapMan bin: Cell wall organisation > cutin and suberin > export > cuticular lipid transfer accessory factor (LTPG)
Identifier: 21.9.4.4
Parent bin: Cell wall organisation > cutin and suberin > export
